# Protein translocation > mitochondrion > outer mitochondrion membrane TOM translocation system

Organism: Anthoceros agrestis
Source: MapMan bin assignment (PLAZA 5.0)

Protein translocation > mitochondrion > outer mitochondrion membrane TOM translocation system > component Tom22 (1):
- AagrBONN_evm.TU.Sc2ySwM_362.1763

Protein translocation > mitochondrion > outer mitochondrion membrane TOM translocation system > component Tom20 (1):
AagrBONN_evm.TU.Sc2ySwM_344.2786

Protein translocation > mitochondrion > outer mitochondrion membrane TOM translocation system > component Tom40 (1):
- AagrBONN_evm.TU.Sc2ySwM_362.1809

Identifier: 23.2.1
Parent bin: Protein translocation > mitochondrion
Child terms with annotated genes: Protein translocation > mitochondrion > outer mitochondrion membrane TOM translocation system > component Tom22 (1); Protein translocation > mitochondrion > outer mitochondrion membrane TOM translocation system > component Tom20 (1); Protein translocation > mitochondrion > outer mitochondrion membrane TOM translocation system > component Tom40 (1)
